Organism: Zea mays CML52
Source: MaizeGDB_E2P2_CML52 E2P2 pathway table (computationally predicted pathway/genome database)

Reaction steps:
1. L-aspartate + dioxygen => H+ + 2-iminosuccinate + hydrogen peroxide (EC 1.4.3.16)
   enzyme: L-aspartate oxidase, encoded by Zm00019ab221220
2. 2-iminosuccinate + glycerone phosphate => quinolinate + 2 H2O + phosphate (EC 2.5.1.72)
   enzyme: quinolinate synthase, encoded by Zm00019ab125160
3. 5-phospho-α-D-ribose 1-diphosphate + quinolinate + 2 H+ => β-nicotinate D-ribonucleotide + diphosphate + CO2 (EC 2.4.2.19)
   enzyme: nicotinate-nucleotide diphosphorylase (carboxylating), encoded by Zm00019ab101510, Zm00019ab308870
4. β-nicotinate D-ribonucleotide + ATP + H+ => nicotinate adenine dinucleotide + diphosphate (EC 2.7.7.18)
   enzyme: nicotinate-nucleotide adenylyltransferase, encoded by Zm00019ab181150
5. ammonium + ATP + nicotinate adenine dinucleotide => H+ + AMP + diphosphate + NAD+ (EC 6.3.1.5)
   no enzyme is linked to this step in the database
6. ATP + nicotinate adenine dinucleotide + L-glutamine + H2O => H+ + L-glutamate + AMP + diphosphate + NAD+ (EC 6.3.5.1)
   enzyme: NAD(+) synthase (glutamine-hydrolyzing), encoded by Zm00019ab091890, Zm00019ab425540
   follows step 4

Genes (7): Zm00019ab221220, Zm00019ab125160, Zm00019ab101510, Zm00019ab308870, Zm00019ab181150, Zm00019ab091890, Zm00019ab425540

This is the pathway NAD de novo biosynthesis I (from aspartate)

Identifier: PYRIDNUCSYN-PWY
Synonyms: nicotinamide adenine dinucleotide biosynthesis
Pathway class: NAD Biosynthesis
Evidence in the reference record: experimental

Summary (from the reference record of this pathway):
General background Nicotinamide adenine dinucleotide (NAD) and its phosphorylated derivative, nicotinamide adenine dinucleotide phosphate (NADP) are two of the most important coenzymes in redox reactions in the cell. Generally, NAD is involved in catabolic reactions, while NADP is involved in anabolic reactions. Because of the positive charge on the nitrogen atom in the nicotinamide ring, the oxidized forms of these compounds are often depicted as NAD+ and NADP+, respectively. Most oxidation reactions in cells are accomplished by the removal of hydrogen atoms. In reactions where NAD or NADP participate, two hydrogen atoms are typically removed from the substrate. During the reduction of NAD+ (or NADP+) the molecule acquires two electrons and one proton, while the second proton is released into the medium. Thus a typical reaction involving NAD is in the form: NAD+ + 2H -> NADH + H+ Additional roles for NAD in the cell have been suggested, including involvement in transcriptional regulation, longevity, and age-associated diseases. In yeast, it has been shown that NAD affects longevity and transcriptional silencing through the regulation of the Sir2p family of NAD-dependent deacetylases [PMID 12648681, 14724176]. NAD is synthesized via two major pathway families in both prokaryotic and eukaryotic systems; the de novo pathway, and the salvage pathway. About this pathway As a general rule, most prokaryotes utilize the aspartate de novo pathway, in which the nicotinate moiety of NAD is synthesized from aspartate [PMID 11153263], while in eukaryotes, the de novo pathway starts with tryptophan [PMID 12062417] (NAD de novo biosynthesis II (from tryptophan)). The first attempt to elucidate a procaryotic pathway to NAD was reported by Ortega and Brown in 1960 [PMID 13731310]. They implicated (incorrectly) glycerol and a dicarboxylic acid as precursors in the synthesis of the pyridine ring of NAD in E. coli. Subsequent work by Chandler et al. [PMID 4321550] established that L-aspartate is the dicarboxylic acid precursor. Suzuki et al., in 1973, established that the three carbon precursor is dihydroxyacetone phosphate (DHAP) and not glycerol [PMID 4351074]. In addition, Andreoli et al demonstrated that quinolinate was a key intermediate in this pathway [PMID 14013029]. Eventually it became clear that quinolinate is indeed a precursor, not only in this pathway, but in all known NAD biosynthetic pathways. In plants: In plants current evidence strongly supports the NAD biosynthetic route from L-aspartate. However, the finding of gene homologs encoding enzymes of the early steps in the kynurenine pathway (NAD de novo biosynthesis II (from tryptophan) in the genome sequence of rice (Oryza sativa) does not rule out this pathway in monocotyledones and remains to be further investigated [PMID 16698895] [PMID 14977569]. The genome of the dicotyledonous plant Arabidopsis thaliana contains homologs to all genes that encode enzymatic steps in the corresponding bacterial pathway (this pathway). Many of those homologous sequences are found in cDNA databases [PMID 14593172] which indicates their transcription and functional role as protein encoding genes. The first reaction is the conversion of L-aspartate to iminoaspartate catalyzed by the L-aspartate oxidase (AO). This enzyme has been partially purified from cotton [PMID 6338879]. The cDNA has also been isolated from Arabidopsis thaliana and its molecular function confirmed through functional complementation of L-aspartate oxidase deficient E. coli mutants (nadB-) [PMID 16698895]. It should be pointed out that the catalyzed reaction differs from the enzyme of the same name, assigned to EC 1.4.3.16, which deaminates L-aspartate forming oxaloacetate and NH3. Comparable to the L-aspartate oxidase of Arabidopsis thaliana the quinolinate synthase (QS) of this plant has been identified using a genomic approach. It could be demonstrated that the recombinant protein complemented quinolinate synthase deficient E. coli mutants (nadA-) as well as the embryo-lethal phenotype of the homozygous allele in Arabidopsis [PMID 16698895]. The third reaction in the early steps of NAD biosynthesis from L-aspartate is catalyzed by quinolinate phosphoribosyltransferase (QPRtase) which has been isolated and characterized from different plants [PMID 4422841] [PMID 11198422] [PMID 16698895]. The enzyme catalyzes the formation of nicotinate mononucleotide (NaMN) the first intermediate that is also a component of the NAD recycling cycle [PMID 16714307]. The activity of the last two enzymes of the pathway, nicotinic-acid mononucleotide adenylyltransferase (NaMN-AT) and NAD synthase (NAD-S) has been determined in tobacco. For Arabidopsis thaliana those enzymes have been shown to exist as homologs in the genome, each of them encoded by a single gene [PMID 16698895] [PMID 14977569] but their biochemical function remains to be confirmed.
